EMBL GEMs Halomonas zincidurans B6: Inorganic Ion Transport and Metabolism
Organism: Halomonas zincidurans B6
36 reactions and 26 genes.
The model file names no subsystems; reactions are grouped by the subsystem or pathway that their identifiers have in BiGG, VMH, KEGG or MetaCyc, so a group may be only a fragment of its pathway.

- Arsenate + 2 Reduced glutathione -> Arsenite + Oxidized glutathione + H2O in the cytosol. Arsenate reductase (EC 1.20.4.1), no gene assigned.
- Calcium [cytosol] + Sodium [periplasm] <-> Sodium [cytosol] + Calcium [periplasm]. Calcium / sodium antiporter (1:1), encoded by WP_031383224.1.
- H+ [cytosol] + 2 Chloride [periplasm] -> 2 Chloride [cytosol] + H+ [periplasm]. Chloride transport out via proton antiport (2:1) (periplasm), encoded by WP_031384955.1.
- 4 Cu+ + 4 H+ + O2 -> 4 Cu2+ + 2 H2O in the periplasm. Cuprous Oxidase (Cu+1) (EC 1.16.3), encoded by WP_084173696.1.
- ATP [cytosol] + Cu2+ [cytosol] + H2O [cytosol] -> ADP [cytosol] + H+ [cytosol] + Phosphate [cytosol] + Cu2+ [periplasm]. Copper (Cu+2) ABC transporter (periplasm) (EC 3.6.3.4), encoded by WP_035575325.1 or WP_084173694.1.
- ATP [cytosol] + H2O [cytosol] + Fe2+ [periplasm] -> ADP [cytosol] + Fe2+ [cytosol] + H+ [cytosol] + Phosphate [cytosol]. Iron (II) transport via ABC system (periplasm), encoded by WP_031382780.1 or WP_031384286.1.
- Fe2+ [periplasm] + H+ [periplasm] -> Fe2+ [cytosol] + H+ [cytosol]. Iron (II) transport in via proton symport (periplasm), encoded by WP_031382338.1.
- ATP [cytosol] + H2O [cytosol] + Fe-enterobactin [periplasm] -> ADP [cytosol] + Fe-enterobactin [cytosol] + H+ [cytosol] + Phosphate [cytosol]. Fe-enterobactin transport via ABC system (periplasm) (EC 3.6.3.34), no gene assigned.
- 2 Fe-enterobactin + Reduced riboflavin -> 2 Enterochelin + 2 Fe2+ + 2 H+ + Riboflavin in the cytosol. Fe-enterobactin reduction (Fe(III)-unloading), no gene assigned.
- Enterochelin [periplasm] + H+ [periplasm] -> H+ [cytosol] + Enterochelin [extracellular space]. Enterochelin transport (secretion periplasm), encoded by WP_031384242.1.
- 4 Fe2+ + 4 H+ + O2 -> 4 Fe3+ + 2 H2O in the periplasm. Ferroxidase (EC 1.16.3.1), encoded by WP_084173696.1.
- ATP [cytosol] + H2O [cytosol] + Hg2+ [cytosol] -> ADP [cytosol] + H+ [cytosol] + Phosphate [cytosol] + Hg2+ [periplasm]. Mercury (Hg+2) ABC transporter (periplasm), encoded by WP_084173694.1.
- Magnesium [periplasm] -> Magnesium [cytosol]. Magnesium (+2) transport in via diffusion, encoded by WP_031382590.1.
- ATP [cytosol] + H2O [cytosol] + Magnesium [periplasm] -> ADP [cytosol] + H+ [cytosol] + Magnesium [cytosol] + Phosphate [cytosol]. Magnesium (Mg+2) ABC transporter (ubtake, periplasm) (EC 3.6.3.2), encoded by WP_031382848.1.
- ATP [cytosol] + H2O [cytosol] + Molybdate [periplasm] -> ADP [cytosol] + H+ [cytosol] + Molybdate [cytosol] + Phosphate [cytosol]. Molybdate transport via ABC system (periplasm) (EC 3.6.3.29), encoded by (WP_031383894.1 and WP_031383895.1 and WP_035575268.1) or (WP_031383996.1 and WP_031383997.1 and WP_084173469.1) or (WP_031383893.1 and WP_031383894.1 and WP_031383895.1 and WP_035575268.1).
- Nitrous oxide [periplasm] <-> Nitrous oxide [cytosol]. Nitrious oxide transport (diffusion), spontaneous (no gene).
- Sodium [cytosol] + H+ [periplasm] -> H+ [cytosol] + Sodium [periplasm]. Sodium transport out via proton antiport (cytoplasm to periplasm), encoded by WP_031385232.1 or WP_084173344.1.
- Ammonium [periplasm] <-> Ammonium [cytosol]. Ammonia reversible transport (periplasm), spontaneous (no gene).
- Nitrite [cytosol] + Nitrate [periplasm] -> Nitrate [cytosol] + Nitrite [periplasm]. Nitrate transport in via nitrite antiport (periplasm), encoded by WP_031383381.1.
- Nitric oxide [periplasm] <-> Nitric oxide [cytosol]. NO transport (diffusion), spontaneous (no gene).
- O2 [periplasm] <-> O2 [cytosol]. O2 transport via diffusion (periplasm), spontaneous (no gene).
- ATP [cytosol] + H2O [cytosol] + Salmochelin-S4-Fe-III [periplasm] -> ADP [cytosol] + H+ [cytosol] + Phosphate [cytosol] + Salmochelin-S4-Fe-III [cytosol]. Salmochelin S4 Fe III transport via ABC system periplasm, no gene assigned.
- Reduced riboflavin + 2 Salmochelin-S4-Fe-III -> 2 Fe2+ + 2 H+ + Riboflavin + 2 Salmochelin-S4 in the cytosol. Salmochelin S4 Fe III reduction Fe III unloading, no gene assigned.
- H+ [periplasm] + Salmochelin-S4 [periplasm] -> H+ [cytosol] + Salmochelin-S4 [extracellular space]. Salmochelin S4 transport secretion periplasm, no gene assigned.
- H+ [periplasm] + Sulfate [periplasm] -> H+ [cytosol] + Sulfate [cytosol]. Sulfate transport in via proton symport (periplasm to cytoplasm), encoded by WP_031383508.1.
- ATP [cytosol] + H2O [cytosol] + Sulfate [periplasm] -> ADP [cytosol] + H+ [cytosol] + Phosphate [cytosol] + Sulfate [cytosol]. Sulfate transport via ABC system (periplasm) (EC 3.6.3.25), encoded by (WP_031383894.1 and WP_031383895.1 and WP_035575268.1) or (WP_031383996.1 and WP_031383997.1 and WP_084173469.1) or (WP_031383893.1 and WP_031383894.1 and WP_031383895.1 and WP_035575268.1).
- ATP [cytosol] + H2O [cytosol] + Thiosulfate [periplasm] -> ADP [cytosol] + H+ [cytosol] + Phosphate [cytosol] + Thiosulfate [cytosol]. Thiosulfate transport via ABC system (periplasm) (EC 3.6.3.25), encoded by (WP_031383894.1 and WP_031383895.1 and WP_035575268.1) or (WP_031383893.1 and WP_031383894.1 and WP_031383895.1 and WP_035575268.1).
- ATP [cytosol] + H2O [cytosol] + Zinc [cytosol] -> ADP [cytosol] + H+ [cytosol] + Phosphate [cytosol] + Zinc [periplasm]. Zinc (Zn+2) ABC transporter, efflux (periplasm) (EC 3.6.3.5), encoded by WP_084173694.1.
- ATP [cytosol] + Cadmium [cytosol] + H2O [cytosol] -> ADP [cytosol] + H+ [cytosol] + Phosphate [cytosol] + Cadmium [periplasm]. Cadmium (Cd+2) ABC transporter (periplasm) (EC 3.6.3.46), encoded by WP_084173694.1.
- Cadmium [periplasm] -> Cadmium [cytosol]. Cadmium (+2) transport in via permease (no H+), no gene assigned.
- ATP [cytosol] + Co2+ [cytosol] + H2O [cytosol] -> ADP [cytosol] + H+ [cytosol] + Phosphate [cytosol] + Co2+ [periplasm]. Cobalt (Co+2) ABC transporter (periplasm), encoded by WP_031382901.1 or WP_084173694.1.
- Co2+ [periplasm] -> Co2+ [cytosol]. Cobalt transport in via permease (no H+), encoded by WP_031382590.1.
- H+ [periplasm] + Potassium [periplasm] -> H+ [cytosol] + Potassium [cytosol]. Potassium transport in via proton symport (periplasm), encoded by WP_031384554.1 or (WP_031384554.1 and WP_031384555.1).
- Potassium [cytosol] + H+ [periplasm] -> H+ [cytosol] + Potassium [periplasm]. Potassium transport out via proton antiport (periplasm), encoded by WP_031382897.1 or WP_084173344.1.
- ATP [cytosol] + H2O [cytosol] + Nickel [cytosol] -> ADP [cytosol] + H+ [cytosol] + Phosphate [cytosol] + Nickel [periplasm]. Nickle (Ni+2) ABC transporter (periplasm) (EC 3.6.3.24), encoded by WP_084173694.1.
- Nickel [periplasm] -> Nickel [cytosol]. Nickel (+2) transport in via permease (no H+), encoded by WP_031382590.1.

Genes: WP_031383224.1, WP_084173694.1, WP_031384955.1, WP_031382901.1, WP_031382590.1, WP_084173696.1, WP_035575325.1, WP_031382780.1, WP_031384286.1, WP_031382338.1, WP_031384242.1, WP_031384554.1, WP_031384555.1, WP_031382897.1, WP_084173344.1, WP_031382848.1, WP_031383894.1, WP_031383895.1, WP_035575268.1, WP_031383996.1, WP_031383997.1, WP_084173469.1, WP_031383893.1, WP_031385232.1, WP_031383381.1, WP_031383508.1